gibberellin biosynthesis I (non C-3, non C-13 hydroxylation)

Organism: Chromochloris zofingiensis
Source: CzofingiensisCyc enzyme list, placed on PMN pathways by enzyme name (computationally predicted pathway/genome database)

Identifier: PWY-5070
Synonyms: gibberellin biosynthesis I (late C-3 hydroxylation); gibberellin biosynthesis I (late C-13 hydroxylation)
Pathway class: Gibberellin biosynthesis
Linked pathways: gibberellin A12 -> GA12 biosynthesis
Evidence in the reference record: experimental
References: PMID 5638147, 11986764, 15075394

Summary (from the reference record of this pathway):
General Information: At the time of this review, 136 fully characterized gibberellins (starting with GA1 [PMID 5638147]) have been identified in more than a hundred vascular plant species, seven bacteria and seven fungi [PMID 11986764]. Of these gibberellins only a few have biological activity. Many of the GAs identified early in the history of the discovery of these hormones are the ones which possess the highest biological activity. These include GA1, GA3, GA4, GA5, GA6 and GA7. GA1 is the most active GA for stem elongation in Zea mays and Pisum sativum, while GA4 is the most active GA in Cucurbitaceae and in Arabidopsis thaliana. GA3 (gibberellic acid), on the other hand, has been identified in more than 40 plants and is the major GA in the fungus Gibberella fujikuroi. GA3 is used commercially to promote seed germination, stem elongation and fruit growth. In Lolium, GA5 and GA6 have been shown to enhance flowering, whilst GA1 and GA4 enhanced stem elongation [PMID 12475622]. Gibberellins are diterpenes which, in higher plants, are synthesized in the plastids from glyceraldehyde-3-phosphate and pyruvate via the isopentenyl diphosphate (IPP). They all have either 19 or 20 carbon units grouped into either four or five ring systems (see C20 skeleton and C19 skeleton, respectively). The fifth ring is a lactone ring. GAs containing a tetracyclic ent-gibberellane structure (C20 skeleton) are called C20-GAs, whereas GAs containing a pentacyclic 20-nor-ent-gibberellane structure (C19 skeleton) are called C19-GAs. C20-GAs do not usually have biological activity but can be metabolized to active C19-GAs (note that not all C19-GAs are bioactive). Gibberellins are believed to be synthesized in young tissues of the shoot and also the developing seed. It is uncertain whether young root tissues also produce gibberellins. There is also some evidence that leaves may be the source of some biosynthesis. Active gibberellins show many physiological effects, each depending on the type of gibberellin present as well as the species of plant. Some of the physiological processes stimulated by gibberellins are: i) stimulation of stem elongation by stimulating cell division and elongation, ii) stimulation of bolting/flowering in response to long days, iii) interruption of seed dormancy in plants requiring stratification or light to induce germination, iv) stimulation of enzyme production (α-amylases) in germinating cereal grains for mobilization of seed reserves, v) induction of maleness in dioecious flowers (sex expression), vi) parthenocarpic (seedless) fruit development, and vii) delay of senescence in leaves and citrus fruits. Certain commercial chemicals which are used to stunt growth do so in part because they block the synthesis of gibberellins. Some of these chemicals are phosphon D, amo-1618, cycocel, ancymidol and paclobutrazol (more inhibitors of GA biosynthesis can be found in ). During active growth, the plant will maintain giberellin homeostasis by metabolizing most gibberellins by rapid hydroxylation to inactive conjugates. Active gibberellin A3 is degraded much slower which helps to explain the symptoms observed in the disease bakanae caused by the rice pathogen Gibberella fujikuroi. This pathogen produces large amounts of GA3 which it secretes. Inactive conjugates might be stored or translocated via the phloem and xylem before their release (activation) at the proper time and in the proper tissue. This Pathways: GA12, the first true gibberellin is synthesized in plastids (see GA12 biosynthesis). It is then further oxidized in the cytosol to a wide range of gibberellins. Depending on the sequence of hydroxylation at the 3β- and 13-positions, parallel pathways branch from GA12 to the C19-GAs, the number and prevalence of these branch pathways varying from species to species. The presence of the non 3, 13-hydroxylation branch pathway (also known as late 3, 13-hydroxylation), a pathway originating from GA12 and leading to the hydroxylated C19 GA4 has been demonstrated in many species including rice, wheat and Arabidopsis thaliana [PMID 15075394, 16160850, 2236013]. Enzymes: The reactions of this pathway are catalyzed by 2-oxoglutarate-dependent dioxygenases. The first enzyme, gibberellin 20-oxidase, catalyzes the removal of C-20, thereby forming the C19-skeleton in GA4. This enzyme performs the sequential oxidation of C-20 to the alcohol and aldehyde, followed by the removal of the C atom through formation of the 4, 10-lactone ring. The alcohol intermediate (GA15) must be in its open lactone form (free alcohol) to be catalyzed by the enzyme. It is however extracted from plants in its closed δ-lactone form (gibberellin A15 (closed lactone form)) which is no longer oxidized by GA20-oxidases. Although it is not certain whether this form occurs naturally in planta or is an artifact of the extraction procedure, it is interesting to note that spinach cell-free extracts contain an enzyme able to catalyze the conversion of the δ-lactone form to its free alcohol form. Additional oxidation reactions leading to the formation of growth-active GAs such as GA4 are performed by gibberellin 3-oxidases which, depending on the species, are varyingly regiospecific.

Reaction steps:
1. gibberellin A12 + 2-oxoglutarate + dioxygen => gibberellin A15 (open lactone form) + succinate + CO2 (EC 1.14.11; RXN1F-162)
   no enzyme is linked to this step in the database
2. gibberellin A15 (open lactone form) + dioxygen + 2-oxoglutarate => gibberellin A24 + H2O + CO2 + succinate (EC 1.14.11; RXN1F-163)
   no enzyme is linked to this step in the database
3. gibberellin A24 + dioxygen + 2-oxoglutarate => H+ + gibberellin A9 + 2 CO2 + succinate (EC 1.14.11; RXN1F-164)
   enzyme: (gibberellin-24), 2-oxoglutarate:oxygen oxidoreductase, encoded by Cz07g09090
4. gibberellin A9 + 2-oxoglutarate + dioxygen => gibberellin A4 + succinate + CO2 (EC 1.14.11; RXN1F-165)
   no enzyme is linked to this step in the database
5. gibberellin A24 + 2-oxoglutarate + dioxygen => H+ + gibberellin A25 + CO2 + succinate (EC 1.14.11; RXN1F-99)
   no enzyme is linked to this step in the database
   follows step 2
6. gibberellin A25 + 2-oxoglutarate + dioxygen => gibberellin A13 + succinate + CO2 (EC 1.14.11; RXN-6541)
   no enzyme is linked to this step in the database
7. gibberellin A24 + 2-oxoglutarate + dioxygen => gibberellin A36 + succinate + CO2 (EC 1.14.11; RXN-6523)
   no enzyme is linked to this step in the database
   follows step 2

Genes (1): Cz07g09090
